Siroheme biosynthesis in Alkalithermobacter paradoxus

Class: Porphyrin-containing compound metabolism. Proteins placed by automatic annotation (unreviewed entries).

Sub-pathway: sirohydrochlorin from precorrin-2
Step 1 of 1: precorrin-2 dehydrogenase (EC 1.3.1.76). Genes: sirC (CLOTH_11480, A0A1V4I7W5)
  precorrin-2 + NAD(+) = sirohydrochlorin + NADH + 2 H(+) [RHEA:15613]
